Histidine metabolism - Blattabacterium sp. BPLAN (Periplaneta americana)
KEGG pathway bpi00340
Organism: Blattabacterium sp. BPLAN (Periplaneta americana) (Prokaryotes > Bacteria > Bacteroidota > Blattabacterium)
Projected from a reference pathway through KEGG orthologs, so not all of it need apply to this organism.
Class: Metabolism > Amino acid metabolism

[Histidine biosynthesis, PRPP => histidine (module M00026, complete in this genome)]
1) 5-Phospho-alpha-D-ribose 1-diphosphate <=> 1-(5-Phospho-D-ribosyl)-ATP. 1-(5-Phospho-D-ribosyl)-ATP + Diphosphate <=> ATP + 5-Phospho-alpha-D-ribose 1-diphosphate (R01071, EC 2.4.2.17). Catalysed by ATP phosphoribosyltransferase: hisG (BPLAN_207).
2) 1-(5-Phospho-D-ribosyl)-ATP => Phosphoribosyl-AMP. 1-(5-Phospho-D-ribosyl)-ATP + H2O <=> Phosphoribosyl-AMP + Diphosphate (R04035, EC 3.6.1.31). Catalysed by phosphoribosyl-AMP cyclohydrolase / phosphoribosyl-ATP pyrophosphohydrolase: hisI (BPLAN_200).
3) Phosphoribosyl-AMP => 5-(5-Phospho-D-ribosylaminoformimino)-1-(5-phosphoribosyl)-imidazole-4-carboxamide. Phosphoribosyl-AMP + H2O <=> 5-(5-Phospho-D-ribosylaminoformimino)-1-(5-phosphoribosyl)-imidazole-4-carboxamide (R04037, EC 3.5.4.19). Catalysed by phosphoribosyl-AMP cyclohydrolase / phosphoribosyl-ATP pyrophosphohydrolase: hisI.
4) 5-(5-Phospho-D-ribosylaminoformimino)-1-(5-phosphoribosyl)-imidazole-4-carboxamide <=> N-(5'-Phospho-D-1'-ribulosylformimino)-5-amino-1-(5''-phospho-D-ribosyl)-4-imidazolecarboxamide (R04640, EC 5.3.1.16). Catalysed by phosphoribosylformimino-5-aminoimidazole carboxamide ribotide isomerase: hisA (BPLAN_202).
5) N-(5'-Phospho-D-1'-ribulosylformimino)-5-amino-1-(5''-phospho-D-ribosyl)-4-imidazolecarboxamide => D-erythro-1-(Imidazol-4-yl)glycerol 3-phosphate. N-(5'-Phospho-D-1'-ribulosylformimino)-5-amino-1-(5''-phospho-D-ribosyl)-4-imidazolecarboxamide + L-Glutamine <=> D-erythro-1-(Imidazol-4-yl)glycerol 3-phosphate + 1-(5'-Phosphoribosyl)-5-amino-4-imidazolecarboxamide + L-Glutamate (R04558, EC 4.3.2.10). Catalysed by imidazole glycerol-phosphate synthase subunit HisF: hisF (BPLAN_201); imidazole glycerol-phosphate synthase subunit HisH: hisH (BPLAN_203).
6) D-erythro-1-(Imidazol-4-yl)glycerol 3-phosphate => 3-(Imidazol-4-yl)-2-oxopropyl phosphate. D-erythro-1-(Imidazol-4-yl)glycerol 3-phosphate <=> 3-(Imidazol-4-yl)-2-oxopropyl phosphate + H2O (R03457, EC 4.2.1.19). Catalysed by imidazoleglycerol-phosphate dehydratase / histidinol-phosphatase: hisB (BPLAN_204).
7) 3-(Imidazol-4-yl)-2-oxopropyl phosphate <=> L-Histidinol phosphate. L-Histidinol phosphate + 2-Oxoglutarate <=> 3-(Imidazol-4-yl)-2-oxopropyl phosphate + L-Glutamate (R03243, EC 2.6.1.9). Catalysed by histidinol-phosphate aminotransferase: hisC (BPLAN_205).
8) L-Histidinol phosphate => L-Histidinol. L-Histidinol phosphate + H2O <=> L-Histidinol + Orthophosphate (R03013, EC 3.1.3.15). Catalysed by imidazoleglycerol-phosphate dehydratase / histidinol-phosphatase: hisB.
9) L-Histidinol => L-Histidinal. L-Histidinol + NAD+ <=> L-Histidinal + NADH + H+ (R03012, EC 1.1.1.23). Catalysed by histidinol dehydrogenase: hisD (BPLAN_206).
10) L-Histidinal => L-Histidine. L-Histidinal + H2O + NAD+ <=> L-Histidine + NADH + H+ (R01163, EC 1.1.1.23). Catalysed by histidinol dehydrogenase: hisD.

[Modules complete in this genome]
- Histidine biosynthesis, PRPP => histidine (M00026)
